ZNF462
Organism: Homo sapiens
Evidence: text mining, prediction, high-throughput screens or automatic expansion of pathway diagrams; not curated as such by hand
Identifier: Q96JM2
Protein name: Zinc finger protein 462

Text-mined or predicted regulation:
Transcription factors without a cited paper, each regulates transcription of ZNF462: AHR, EOMES, FOS, HNF1B, NANOG, ONECUT1, PDX1, PGR, POU5F1, SMAD3, SOX2, STAT3, TBX21, TP63, TP73, ZZZ3 [ReMap, DoRothEA confidence D]; ATF2 [HOCOMOCO, ReMap, DoRothEA confidence C]; E2F4, EGR1, GATA2, HNF4A, RUNX1, STAT1, TFAP2C [PAZAR, DoRothEA confidence D]; FOXA1 [JASPAR, PAZAR, DoRothEA confidence C]; GATA3 [PAZAR, ReMap, DoRothEA confidence B]; ZNF263 [ENCODE-proximal]